# Pyruvate metabolism - Thermococcus litoralis
KEGG pathway tlt00620
Organism: Thermococcus litoralis (Prokaryotes > Archaea > Methanobacteriota > Thermococcus)
Derived from the reference map by orthology, which does not show that the pathway is active here.
Class: Metabolism > Carbohydrate metabolism

[Reactions]
* Pyruvate <=> Acetyl-CoA. 2 Reduced ferredoxin + Acetyl-CoA + CO2 + 2 H+ <=> 2 Oxidized ferredoxin + Pyruvate + CoA (R01196, EC 1.2.7.1, 1.2.7.11). Catalysed by pyruvate ferredoxin oxidoreductase alpha subunit: porA (OCC_07476); pyruvate ferredoxin oxidoreductase beta subunit: OCC_07471; pyruvate ferredoxin oxidoreductase delta subunit: porD (OCC_07481); 2-oxoglutarate/2-oxoacid ferredoxin oxidoreductase subunit alpha: OCC_04113, OCC_04128, OCC_12381; 2-oxoglutarate/2-oxoacid ferredoxin oxidoreductase subunit beta: OCC_04108, OCC_04123, OCC_12386; 2-oxoisovalerate/pyruvate ferredoxin oxidoreductase gamma subunit: OCC_07501.
* Phosphoenolpyruvate => Oxaloacetate. Orthophosphate + Oxaloacetate <=> H2O + Phosphoenolpyruvate + CO2 (R00345, EC 4.1.1.31). Catalysed by phosphoenolpyruvate carboxylase: OCC_02099.
* Pyruvate <=> Phosphoenolpyruvate. ATP + Pyruvate + H2O <=> AMP + Phosphoenolpyruvate + Orthophosphate (R00199, EC 2.7.9.2). Catalysed by pyruvate, water dikinase: OCC_09811.
* Phosphoenolpyruvate => Pyruvate. ATP + Pyruvate <=> ADP + Phosphoenolpyruvate (R00200, EC 2.7.1.40). Catalysed by pyruvate kinase: OCC_05009.
* Acetyl phosphate => Acetate. Acetyl phosphate + H2O <=> Acetate + Orthophosphate (R00317, EC 3.6.1.7). Catalysed by acylphosphatase: OCC_00537.
* Acetate <=> Acetyl-CoA. ATP + Acetate + CoA <=> ADP + Acetyl-CoA + Orthophosphate (R00229, EC 6.2.1.13). Catalysed by acetate---CoA ligase (ADP-forming) subunit alpha: OCC_00222, OCC_05204, OCC_09471, OCC_10659, OCC_11562; acetate---CoA ligase (ADP-forming) subunit beta: OCC_00190, OCC_09466.
* Acetyl-CoA => Acetoacetyl-CoA. 2 Acetyl-CoA <=> CoA + Acetoacetyl-CoA (R00238, EC 2.3.1.9). Catalysed by acetyl-CoA C-acetyltransferase: OCC_11080.
* (S)-Malate <=> Pyruvate. (S)-Malate + NAD+ <=> Pyruvate + CO2 + NADH + H+ (R00214, EC 1.1.1.38). Catalysed by malate dehydrogenase (oxaloacetate-decarboxylating): OCC_06966.
* Pyruvate => Oxaloacetate. ATP + Pyruvate + HCO3- <=> ADP + Orthophosphate + Oxaloacetate (R00344, EC 6.4.1.1). Catalysed by pyruvate carboxylase subunit B: OCC_09596.
* Phosphoenolpyruvate => Pyruvate. Nucleoside triphosphate + Pyruvate <=> NDP + Phosphoenolpyruvate (R02320, EC 2.7.1.40). Catalysed by pyruvate kinase: OCC_05009.
* Oxaloacetate <=> Phosphoenolpyruvate. GTP + Oxaloacetate <=> GDP + Phosphoenolpyruvate + CO2 (R00431, EC 4.1.1.32). Catalysed by phosphoenolpyruvate carboxykinase (GTP): OCC_11542.
* Oxaloacetate <=> Phosphoenolpyruvate. ITP + Oxaloacetate <=> IDP + Phosphoenolpyruvate + CO2 (R00726, EC 4.1.1.32). Catalysed by phosphoenolpyruvate carboxykinase (GTP): OCC_11542.
* Oxaloacetate => Pyruvate. Oxaloacetate + 2 Sodium cation <=> Pyruvate + CO2 + 2 Sodium cation (R12212, EC 7.2.4.2). Catalysed by carboxybiotin decarboxylase: OCC_03162.
* (S)-Malate <=> Fumarate. (S)-Malate <=> Fumarate + H2O (R01082, EC 4.2.1.2). Catalysed by fumarate hydratase subunit alpha: OCC_11212; fumarate hydratase subunit beta: OCC_11217.
* (R)-S-Lactoylglutathione => (R)-Lactate. (R)-S-Lactoylglutathione + H2O <=> Glutathione + (R)-Lactate (R01736, EC 3.1.2.6). Catalysed by hydroxyacylglutathione hydrolase: OCC_03858.

[Modules complete in this genome]
* Pyruvate oxidation, pyruvate => acetyl-CoA (M00307)
